# beta-Alanine metabolism - Kozakia baliensis
KEGG pathway kba00410
Organism: Kozakia baliensis (Prokaryotes > Bacteria > Alphaproteobacteria > Kozakia)
Genes are placed on KEGG's reference pathway by orthology. The organism may not use every step.
Class: Metabolism > Metabolism of other amino acids

Pyrimidine degradation, uracil => beta-alanine, thymine => 3-aminoisobutanoate (module M00046, complete in this genome):
1) Uracil <=> 5,6-Dihydrouracil. 5,6-Dihydrouracil + NAD+ <=> Uracil + NADH + H+ (R00977, EC 1.3.1.1). Catalysed by dihydropyrimidine dehydrogenase (NAD+) subunit PreT: A0U89_15970; dihydropyrimidine dehydrogenase (NAD+) subunit PreA: A0U89_15975.
2) 5,6-Dihydrouracil <=> 3-Ureidopropionate. 5,6-Dihydrouracil + H2O <=> 3-Ureidopropionate (R02269, EC 3.5.2.2). Catalysed by dihydropyrimidinase: A0U89_15995.
3) 3-Ureidopropionate <=> beta-Alanine. 3-Ureidopropionate + H2O <=> beta-Alanine + CO2 + Ammonia (R00905, EC 3.5.1.6). Catalysed by beta-ureidopropionase / N-carbamoyl-L-amino-acid hydrolase: A0U89_15980.
4) New starting compound: Thymine => (R)-5,6-Dihydrothymine. (R)-5,6-Dihydrothymine + NAD+ <=> Thymine + NADH + H+ (R11026, EC 1.3.1.1). Catalysed by dihydropyrimidine dehydrogenase (NAD+) subunit PreT: A0U89_15970; dihydropyrimidine dehydrogenase (NAD+) subunit PreA: A0U89_15975.
5) (R)-5,6-Dihydrothymine => (R)-3-Ureidoisobutyrate. (R)-5,6-Dihydrothymine + H2O <=> (R)-3-Ureidoisobutyrate (R03055, EC 3.5.2.2). Catalysed by dihydropyrimidinase: A0U89_15995.
6) (R)-3-Ureidoisobutyrate => (R)-3-Amino-2-methylpropanoate. (R)-3-Ureidoisobutyrate + H2O <=> (R)-3-Amino-2-methylpropanoate + CO2 + Ammonia (R04666, EC 3.5.1.6). Catalysed by beta-ureidopropionase / N-carbamoyl-L-amino-acid hydrolase: A0U89_15980.

Further reactions:
  3-Oxopropanoate <=> beta-Alanine. L-Alanine + 3-Oxopropanoate <=> Pyruvate + beta-Alanine (R00907, EC 2.6.1.18). Catalysed by beta-alanine--pyruvate transaminase: A0U89_03995.

Compounds on the reference map, across all species:
Acetyl-CoA; L-Aspartate; Malonyl-CoA; beta-Alanine; Propanoyl-CoA; Uracil; L-Histidine; 3-Oxopropanoate; Spermidine; 4-Aminobutanoate; Malonate; Carnosine; 5,6-Dihydrouracil; 4-Aminobutyraldehyde; Spermine; Propynoate; Pantothenate; Propenoyl-CoA; 1,3-Diaminopropane; 3-Hydroxypropanoate; N-Acetyl-beta-alanine; beta-Alanyl-N(pi)-methyl-L-histidine; beta-Alanyl-CoA; 3-Ureidopropionate; D-4'-Phosphopantothenate; Quinolinate; beta-Alanyl-L-arginine; beta-Alanyl-L-lysine; 3-Aminopropanal; 3-Hydroxypropionyl-CoA; beta-Nitropropanoate; 3-Aminopropiononitrile

Modules complete in this genome:
  Pyrimidine degradation, uracil => beta-alanine, thymine => 3-aminoisobutanoate (M00046)

Related pathways:
  Fatty acid biosynthesis; Pyrimidine metabolism; Alanine, aspartate and glutamate metabolism; Arginine and proline metabolism; Cyanoamino acid metabolism; Propanoate metabolism; Pantothenate and CoA biosynthesis
